Organism: Gelidibacter sediminis. Proteins placed by automatic annotation (unreviewed entries).

Sub-pathway: AMP from ADP
Step 1 of 1: adenylate kinase (EC 2.7.4.3). Genes: adk (BXY82_3084, A0A4V3F7K9)
  AMP + ATP = 2 ADP [RHEA:12973]

Pathway: AMP biosynthesis via salvage pathway (purine metabolism) in Gelidibacter sediminis.
